AGORA2 Collinsella aerofaciens ERR2221153: Peptide metabolism
Organism: Collinsella aerofaciens ERR2221153
18 reactions and 5 genes.

1. Hydrolysis of L-alanyl-L-aspartate (ALAASP1c), EC 3.4.11.23
   L-alanyl-L-aspartate + H2O ⇌ L-alanine + L-aspartate  (cytosol)
   Genes: (ERR2221153.contigs.RAST.CDS.1797 or ERR2221153.contigs.RAST.CDS.1359) or (ERR2221153.contigs.RAST.CDS.687 or ERR2221153.contigs.RAST.CDS.1108) or ERR2221153.contigs.RAST.CDS.879

2. Hydrolysis of L-alanyl-L-glutamine (ALAGLN1c), EC 3.4.11.23
   L-alanyl-L-glutamine + H2O ⇌ L-alanine + L-glutamine  (cytosol)
   Genes: (ERR2221153.contigs.RAST.CDS.1797 or ERR2221153.contigs.RAST.CDS.1359) or (ERR2221153.contigs.RAST.CDS.1108 or ERR2221153.contigs.RAST.CDS.687) or ERR2221153.contigs.RAST.CDS.879

3. Hydrolysis of L-alanyl-L-glutamate (ALAGLU1c), EC 3.4.11.23
   L-alanyl-L-glutamate + H2O ⇌ L-alanine + L-glutamate  (cytosol)
   Genes: (ERR2221153.contigs.RAST.CDS.1797 or ERR2221153.contigs.RAST.CDS.1359) or (ERR2221153.contigs.RAST.CDS.687 or ERR2221153.contigs.RAST.CDS.1108) or ERR2221153.contigs.RAST.CDS.879

4. Hydrolysis of L-alanylglycine (ALAGLY1c), EC 3.4.11.23
   L-alanylglycine + H2O ⇌ L-alanine + Glycine  (cytosol)
   Genes: (ERR2221153.contigs.RAST.CDS.1359 or ERR2221153.contigs.RAST.CDS.1797) or (ERR2221153.contigs.RAST.CDS.687 or ERR2221153.contigs.RAST.CDS.1108) or ERR2221153.contigs.RAST.CDS.879

5. Hydrolysis of L-alanyl-L-histidine (ALAHIS1c), EC 3.4.11.23
   L-alanyl-L-histidine + H2O ⇌ L-alanine + L-histidine  (cytosol)
   Genes: (ERR2221153.contigs.RAST.CDS.1797 or ERR2221153.contigs.RAST.CDS.1359) or (ERR2221153.contigs.RAST.CDS.1108 or ERR2221153.contigs.RAST.CDS.687) or ERR2221153.contigs.RAST.CDS.879

6. Hydrolysis of L-alanyl-L-leucine (ALALEU1c), EC 3.4.11.23
   L-alanyl-L-leucine + H2O ⇌ L-alanine + L-leucine  (cytosol)
   Genes: (ERR2221153.contigs.RAST.CDS.1797 or ERR2221153.contigs.RAST.CDS.1359) or (ERR2221153.contigs.RAST.CDS.1108 or ERR2221153.contigs.RAST.CDS.687) or ERR2221153.contigs.RAST.CDS.879

7. Hydrolysis of L-alanyl-L-threonine (ALATHR1c), EC 3.4.11.23
   L-alanyl-L-threonine + H2O ⇌ L-alanine + L-threonine  (cytosol)
   Genes: (ERR2221153.contigs.RAST.CDS.1359 or ERR2221153.contigs.RAST.CDS.1797) or (ERR2221153.contigs.RAST.CDS.687 or ERR2221153.contigs.RAST.CDS.1108) or ERR2221153.contigs.RAST.CDS.879

8. Hydrolysis of L-methionyl-L-alanine (METALA1c), EC 3.4.11.23
   H2O + L-methionyl-L-alanine ⇌ L-alanine + L-methionine  (cytosol)
   Genes: (ERR2221153.contigs.RAST.CDS.1359 or ERR2221153.contigs.RAST.CDS.1797) or (ERR2221153.contigs.RAST.CDS.687 or ERR2221153.contigs.RAST.CDS.1108) or ERR2221153.contigs.RAST.CDS.879

9. Hydrolysis of Glycyl-L-methionine (GLYMET1c), EC 3.4.11.23
   Glycyl-L-methionine + H2O ⇌ Glycine + L-methionine  (cytosol)
   Genes: (ERR2221153.contigs.RAST.CDS.1797 or ERR2221153.contigs.RAST.CDS.1359) or (ERR2221153.contigs.RAST.CDS.687 or ERR2221153.contigs.RAST.CDS.1108) or ERR2221153.contigs.RAST.CDS.879

10. Hydrolysis of Glycyl-L-asparagine (GLYASN1c), EC 3.4.11.23
   Glycyl-L-asparagine + H2O ⇌ L-asparagine + Glycine  (cytosol)
   Genes: (ERR2221153.contigs.RAST.CDS.1797 or ERR2221153.contigs.RAST.CDS.1359) or (ERR2221153.contigs.RAST.CDS.1108 or ERR2221153.contigs.RAST.CDS.687) or ERR2221153.contigs.RAST.CDS.879

11. Hydrolysis of Glycyl-L-aspartate (GLYASP1c), EC 3.4.11.23
   Glycyl-L-aspartate + H2O ⇌ L-aspartate + Glycine  (cytosol)
   Genes: (ERR2221153.contigs.RAST.CDS.1359 or ERR2221153.contigs.RAST.CDS.1797) or (ERR2221153.contigs.RAST.CDS.687 or ERR2221153.contigs.RAST.CDS.1108) or ERR2221153.contigs.RAST.CDS.879

12. Hydrolysis of Glycyl-L-glutamine (GLYGLN1c), EC 3.4.11.23
   Glycyl-L-glutamine + H2O ⇌ L-glutamine + Glycine  (cytosol)
   Genes: (ERR2221153.contigs.RAST.CDS.1359 or ERR2221153.contigs.RAST.CDS.1797) or (ERR2221153.contigs.RAST.CDS.687 or ERR2221153.contigs.RAST.CDS.1108) or ERR2221153.contigs.RAST.CDS.879

13. Hydrolysis of Glycyl-L-glutamate (GLYGLU1c), EC 3.4.11.23
   Glycyl-L-glutamate + H2O ⇌ L-glutamate + Glycine  (cytosol)
   Genes: (ERR2221153.contigs.RAST.CDS.1359 or ERR2221153.contigs.RAST.CDS.1797) or (ERR2221153.contigs.RAST.CDS.1108 or ERR2221153.contigs.RAST.CDS.687) or ERR2221153.contigs.RAST.CDS.879

14. Hydrolysis of Glycylleucine (GLYLEUHYDROc), EC 3.4.11.2
   Glycylleucine + H2O ⇌ Glycine + L-leucine  (cytosol)
   Genes: (ERR2221153.contigs.RAST.CDS.1359 or ERR2221153.contigs.RAST.CDS.1797) or (ERR2221153.contigs.RAST.CDS.1108 or ERR2221153.contigs.RAST.CDS.687) or ERR2221153.contigs.RAST.CDS.879

15. Hydrolysis of Glycylphenylalanine (GLYPHEHYc), EC 3.4.11.2
   Glycylphenylalanine + H2O ⇌ Glycine + L-phenylalanine  (cytosol)
   Genes: (ERR2221153.contigs.RAST.CDS.1797 or ERR2221153.contigs.RAST.CDS.1359) or (ERR2221153.contigs.RAST.CDS.687 or ERR2221153.contigs.RAST.CDS.1108) or ERR2221153.contigs.RAST.CDS.879

16. Hydrolysis of Prolylglycine (GLYPROPRO1c), EC 3.4.13.18
   Glycylproline + H2O ⇌ Glycine + L-proline  (cytosol)
   Genes: (ERR2221153.contigs.RAST.CDS.1359 or ERR2221153.contigs.RAST.CDS.1797) or (ERR2221153.contigs.RAST.CDS.687 or ERR2221153.contigs.RAST.CDS.1108) or ERR2221153.contigs.RAST.CDS.879

17. Hydrolysis of Glycyl-L-tyrosine (GLYTYR1c), EC 3.4.11.23
   Glycyl-L-tyrosine + H2O ⇌ Glycine + L-tyrosine  (cytosol)
   Genes: (ERR2221153.contigs.RAST.CDS.1359 or ERR2221153.contigs.RAST.CDS.1797) or (ERR2221153.contigs.RAST.CDS.1108 or ERR2221153.contigs.RAST.CDS.687) or ERR2221153.contigs.RAST.CDS.879

18. Gly-Cys aminopeptidase (AMPTASEGC)
   Gly-Cys + H2O → L-cysteine + Glycine  (cytosol)
   Genes: (ERR2221153.contigs.RAST.CDS.1797 or ERR2221153.contigs.RAST.CDS.1359) or (ERR2221153.contigs.RAST.CDS.687 or ERR2221153.contigs.RAST.CDS.1108) or ERR2221153.contigs.RAST.CDS.879

Genes: ERR2221153.contigs.RAST.CDS.1797, ERR2221153.contigs.RAST.CDS.1359, ERR2221153.contigs.RAST.CDS.687, ERR2221153.contigs.RAST.CDS.1108, ERR2221153.contigs.RAST.CDS.879